ARF1
Organism: Homo sapiens

Predicted complexes listed under this subunit:
1. ARF3, ARF1 [Havugimana2012]
2. ARF1, ARF5 [hu.MAP, hu.MAP2]
3. CST3, LDHC, ARF4, ARF1 [hu.MAP]
4. ARF4, ARF3, ARF1, ARF5 [hu.MAP3]
5. ARF4, ARL1, ARF1, ARF5, COQ3 [hu.MAP2]
6. ARF4, ARF3, ARF1, ARF5, DDX60 [hu.MAP3]
7. CST3, LDHC, ARF1, ARF5, LDHAL6B [hu.MAP]
8. CST3, LDHC, ARF4, ARF1, ARF5, LDHAL6B, SUCLA2 [hu.MAP]
9. COPE, VAPB, ARF1, ALG11, ZDHHC20, SACM1L [Compleat, NetworkBlast]